Carbon fixation in photosynthetic organisms - Lactiplantibacillus pentosus
KEGG pathway lpg00710
Organism: Lactiplantibacillus pentosus (Prokaryotes > Bacteria > Bacilli > Lactiplantibacillus)
The steps and any description are KEGG's general ones. This genome's genes are matched to them by orthology.
Class: Metabolism > Energy metabolism

## Reductive pentose phosphate cycle (Calvin cycle) (module M00165, partly present)
(1) CO2 + D-Ribulose 1,5-bisphosphate => 3-Phospho-D-glycerate. Reaction R00024. No gene is listed for this step.
(2) 3-Phospho-D-glycerate => 3-Phospho-D-glyceroyl phosphate. ATP + 3-Phospho-D-glycerate <=> ADP + 3-Phospho-D-glyceroyl phosphate (R01512, EC 2.7.2.3). Catalysed by phosphoglycerate kinase: BB562_13095.
(3) 3-Phospho-D-glyceroyl phosphate => D-Glyceraldehyde 3-phosphate. D-Glyceraldehyde 3-phosphate + Orthophosphate + NAD+ <=> 3-Phospho-D-glyceroyl phosphate + NADH + H+ (R01061, EC 1.2.1.12). Catalysed by glyceraldehyde 3-phosphate dehydrogenase (phosphorylating): BB562_13100.
(4) D-Glyceraldehyde 3-phosphate <=> Glycerone phosphate (R01015, EC 5.3.1.1). Catalysed by triosephosphate isomerase (TIM): BB562_13090.
(5) D-Glyceraldehyde 3-phosphate + Glycerone phosphate => D-Fructose 1,6-bisphosphate. D-Fructose 1,6-bisphosphate <=> Glycerone phosphate + D-Glyceraldehyde 3-phosphate (R01068, EC 4.1.2.13). Catalysed by fructose-bisphosphate aldolase, class II: BB562_01515.
(6) D-Fructose 1,6-bisphosphate => D-Fructose 6-phosphate. Reaction R00762. No gene is listed for this step.
(7) D-Fructose 6-phosphate + D-Glyceraldehyde 3-phosphate <=> D-Erythrose 4-phosphate + D-Xylulose 5-phosphate (R01067, EC 2.2.1.1). Catalysed by transketolase: BB562_03115, BB562_03120, BB562_11880.
(8) D-Erythrose 4-phosphate + Glycerone phosphate => Sedoheptulose 1,7-bisphosphate. Sedoheptulose 1,7-bisphosphate <=> Glycerone phosphate + D-Erythrose 4-phosphate (R01829, EC 4.1.2.13). Catalysed by fructose-bisphosphate aldolase, class II: BB562_01515.
(9) From the product of step 7: D-Erythrose 4-phosphate + D-Fructose 6-phosphate => Sedoheptulose 7-phosphate + D-Glyceraldehyde 3-phosphate. Reaction R08575. No gene is listed for this step.
(10) From the product of step 8: Sedoheptulose 1,7-bisphosphate => Sedoheptulose 7-phosphate. Reaction R01845. No gene is listed for this step.
(11) Sedoheptulose 7-phosphate + D-Glyceraldehyde 3-phosphate <=> D-Ribose 5-phosphate + D-Xylulose 5-phosphate (R01641, EC 2.2.1.1). Catalysed by transketolase: BB562_03115, BB562_03120, BB562_11880.
(12) D-Ribose 5-phosphate => D-Ribulose 5-phosphate. Reaction R01056. No gene is listed for this step.
(13) From the product of step 11: D-Xylulose 5-phosphate => D-Ribulose 5-phosphate. D-Ribulose 5-phosphate <=> D-Xylulose 5-phosphate (R01529, EC 5.1.3.1). Catalysed by ribulose-phosphate 3-epimerase: BB562_09320.
(14) D-Ribulose 5-phosphate => D-Ribulose 1,5-bisphosphate. Reaction R01523. No gene is listed for this step.

## Further reactions
Oxaloacetate => Phosphoenolpyruvate. ATP + Oxaloacetate <=> ADP + Phosphoenolpyruvate + CO2 (R00341, EC 4.1.1.49). Catalysed by phosphoenolpyruvate carboxykinase (ATP): BB562_15510.

## Other genes on the map
BB562_01630: ribose 5-phosphate isomerase
BB562_13735: ribose 5-phosphate isomerase
